Folate metabolism in Finegoldia magna BVS033A4
Subsystem of AGORA2 Finegoldia magna BVS033A4, a genome-scale metabolic model of Finegoldia magna BVS033A4, version 2.01. It holds 23 reactions and 17 genes.

1. 4-amino-4-deoxychorismate synthase, EC 2.6.1.85
   chorismate + L-glutamine → 4-amino-4-deoxychorismate + L-glutamate  (cytosol)
   Genes: 866773.4.1518_22.peg or 866773.4.1519_21.peg
   MetaNetX MNXR30623

2. 4-aminobenzoate synthase, EC 4.1.3.38
   4-amino-4-deoxychorismate → 4-Aminobenzoate + H+ + Pyruvate  (cytosol)
   Genes: 866773.4.1517.peg
   MetaNetX MNXR467

3. dihydropteroate synthase, EC 2.5.1.15
   2-Amino-4-hydroxy-6-hydroxymethyl-7,8-dihydropteridine + 4-Aminobenzoate → Dihydropteroate + H2O  (cytosol)
   Genes: HMPREF9289_RS01720
   MetaNetX MNXR1587

4. dihydrofolate synthase, EC 6.3.2.12
   ATP + Dihydropteroate + L-glutamate → ADP + 7,8-Dihydrofolate + H+ + phosphate  (cytosol)
   Genes: 866773.4.1555_11_19.peg
   MetaNetX MNXR32670

5. dihydrofolate reductase, EC 1.5.1.3
   7,8-Dihydrofolate + NADP+ ⇌ Folate + NADPH  (cytosol)
   Genes: HMPREF9289_RS04655
   MetaNetX MNXR2269

6. Dihydrofolate Reductase, EC 1.5.1.3
   7,8-Dihydrofolate + H+ + NADPH ⇌ NADP+ + 5,6,7,8-Tetrahydrofolate  (cytosol)
   Genes: 866773.4.912_12.peg
   Rhea 15012; KEGG R00939; MetaNetX MNXR97401

7. TetrahydrofolateL-glutamate gamma-ligase (ADP-forming), EC 6.3.2.17
   ATP + L-glutamate + 5,6,7,8-Tetrahydrofolate → ADP + H+ + phosphate + Tetrahydrofolyl-[Glu](2)  (cytosol)
   Genes: 866773.4.1555_11_19.peg
   MetaNetX MNXR82872

8. Formate-Tetrahydrofolate Ligase, EC 6.3.2.17
   ATP + Formate + 5,6,7,8-Tetrahydrofolate → 10-Formyltetrahydrofolate + ADP + phosphate  (cytosol)
   Genes: HMPREF9289_RS07130
   MetaNetX MNXR2319

9. Folylpolyglutamate Synthetase (10Fthf), EC 6.3.2.17
   10-Formyltetrahydrofolate + ATP + 4 L-glutamate → 10-formyltetrahydrofolate-[Glu](5) + ADP + 3 H2O + H+ + phosphate  (cytosol)
   Genes: HMPREF9289_RS07910 and HMPREF9289_RS07910
   MetaNetX MNXR81305

10. Methenyltetrahydrofolate Cyclohydrolase, EC 3.5.4.9
   H2O + 5,10-Methenyltetrahydrofolate ⇌ 10-Formyltetrahydrofolate + H+  (cytosol)
   Genes: HMPREF9289_RS07130 or (HMPREF9289_RS02705 and HMPREF9289_RS02705)
   Rhea 23703; KEGG R01655; MetaNetX MNXR101748

11. dihydropteroate synthase, EC 2.5.1.15
   2-Amino-4-hydroxy-6-hydroxymethyl-7,8-dihydropteridine diphosphate + 4-Aminobenzoate → Dihydropteroate + Diphosphate  (cytosol)
   Genes: 866773.4.340.peg
   MetaNetX MNXR69004

12. alkaline phosphatase (Dihydroneopterin), EC 3.1.3.1
   7,8-dihydroneopterin 3-triphosphate(4-) + 3 H2O → Dihydroneopterin + 2 H+ + 3 phosphate  (cytosol)
   Genes: HMPREF9289_RS01725
   MetaNetX MNXR603

13. dihydroneopterin aldolase, EC 4.1.2.25
   Dihydroneopterin → 2-Amino-4-hydroxy-6-hydroxymethyl-7,8-dihydropteridine + glycolaldehyde  (cytosol)
   Genes: 866773.4.339_7.peg
   MetaNetX MNXR1567

14. 2-amino-4-hydroxy-6-hydroxymethyldihydropteridine diphosphokinase, EC 2.7.6.3
   2-Amino-4-hydroxy-6-hydroxymethyl-7,8-dihydropteridine + ATP → 2-Amino-4-hydroxy-6-hydroxymethyl-7,8-dihydropteridine diphosphate + AMP + H+  (cytosol)
   Genes: 866773.4.339_7.peg
   MetaNetX MNXR55638

15. Dihydroneopterin triphosphate pyrophosphatase, EC 3.6.1.-
   7,8-dihydroneopterin 3-triphosphate(4-) + H2O → Dihydroneopterin monophosphate + H+ + Diphosphate  (cytosol)
   Genes: 866773.4.341_6.peg
   MetaNetX MNXR1717

16. Formiminotetrahydrofolate Cyclodeaminase (Ec 4.3.1.4), EC 3.2.1.18
   5-Formiminotetrahydrofolate + 2 H+ ⇌ 5,10-Methenyltetrahydrofolate + Ammonium  (cytosol)
   Genes: HMPREF9289_RS06195
   MetaNetX MNXR82885

17. Methylenetetrahydrofolate Dehydrogenase (NADP), EC 1.5.1.5
   5,10-Methylenetetrahydrofolate + NADP+ ⇌ 5,10-Methenyltetrahydrofolate + NADPH  (cytosol)
   Genes: HMPREF9289_RS02705 and HMPREF9289_RS02705
   Rhea 22815; KEGG R01220; MetaNetX MNXR101749

18. 5-Formethyltetrahydrofolate Cyclo-Ligase, EC 6.3.3.2
   5-formyltetrahydrofolate(2-) + ATP → ADP + 5,10-Methenyltetrahydrofolate + phosphate  (cytosol)
   Genes: HMPREF9289_RS03295
   Rhea 10491; KEGG R02301; MetaNetX MNXR99668

19. methylenetetrahydrofolate reductase NADPH2, EC 1.5.1.20
   5-Methyltetrahydrofolate + NADP+ ⇌ 2 H+ + 5,10-Methylenetetrahydrofolate + NADPH  (cytosol)
   MetaNetX MNXR3645

20. GTP 7, 8-8, 9-Dihydrolase, EC 3.5.4.16
   GTP + H2O → Formamidopyrimidine nucleoside triphosphate  (cytosol)
   Genes: HMPREF9289_RS01730
   MetaNetX MNXR2834

21. Formamidopyrimidine Nucleoside Triphosphate 7, 8-8, 9-Dihydrolase, EC 3.5.4.16
   Formamidopyrimidine nucleoside triphosphate + H2O → 2,5-Diaminopyrimidine nucleoside triphosphate + Formate + H+  (cytosol)
   Genes: HMPREF9289_RS01730
   MetaNetX MNXR85297

22. GTP 7, 8-8, 9-Dihydrolase, EC 3.5.4.16
   2,5-Diaminopyrimidine nucleoside triphosphate → 2,5-Diamino-6-(5-triphosphoryl-3,4-trihydroxy-2-oxopentyl)- amino-4-oxopyrimidine  (cytosol)
   Genes: HMPREF9289_RS01730
   MetaNetX MNXR74388

23. 2-Amino-4-Hydroxy-6- (Erythro-1, 2, 3-Trihydroxypropyl) Dihydropteridine Triphosphate 7, 8-8, 9-Dihydrolase, EC 3.5.4.16
   7,8-dihydroneopterin 3-triphosphate(4-) + H2O → 2,5-Diamino-6-(5-triphosphoryl-3,4-trihydroxy-2-oxopentyl)- amino-4-oxopyrimidine  (cytosol)
   Genes: HMPREF9289_RS01730
   MetaNetX MNXR74304